A KEGG organism pathway
Organism: Varanus komodoensis (Komodo dragon) (Eukaryotes > Animals > Reptiles > Squamata)
Derived from the reference map by orthology, which does not show that the pathway is active here.

[Genes]
- 123017268: 5S ribosomal RNA [K01981]
- 123017705: 5S ribosomal RNA [K01981]
- 123024179: 5S ribosomal RNA [K01981]
- 123025695: 5S ribosomal RNA [K01981]
- 123025696: 5S ribosomal RNA [K01981]
- 123025697: 5S ribosomal RNA [K01981]
- 123025698: 5S ribosomal RNA [K01981]
- 123025699: 5S ribosomal RNA [K01981]
- 123025700: 5S ribosomal RNA [K01981]
- 123025701: 5S ribosomal RNA [K01981]
- 123025702: 5S ribosomal RNA [K01981]
- 123025706: 5S ribosomal RNA [K01981]
- 123025716: 5S ribosomal RNA [K01981]
- 123025717: 5S ribosomal RNA [K01981]
- 123025718: 5S ribosomal RNA [K01981]
- RPSA (123016519): 40S ribosomal protein SA isoform X1 [K02998]
- RPS2 (123034822): 40S ribosomal protein S2 [K02981]
- RPS3 (123033561): 40S ribosomal protein S3 [K02985]
- RPS3A (123023739): 40S ribosomal protein S3a [K02984]
- 123034907: 40S ribosomal protein S4 [K02987]
- RPS5 (123034536): 40S ribosomal protein S5 [K02989]
- RPS6 (123022292): 40S ribosomal protein S6 [K02991]
- RPS7 (123017368): 40S ribosomal protein S7 [K02993]
- RPS8 (123029194): 40S ribosomal protein S8 [K02995]
- RPS9 (123032284): 40S ribosomal protein S9 [K02997]
- RPS10 (123030454): 40S ribosomal protein S10 [K02947]
- RPS11 (123017341): 40S ribosomal protein S11 [K02949]
- RPS12 (123020536): 40S ribosomal protein S12 [K02951]
- RPS13 (123021297): 40S ribosomal protein S13 [K02953]
- RPS14 (123035863): 40S ribosomal protein S14 [K02955]
- RPS15 (123036549): 40S ribosomal protein S15 [K02958]
- RPS15A (123025121): 40S ribosomal protein S15a [K02957]
- RPS16 (123036376): 40S ribosomal protein S16 [K02960]
- RPS17 (123027734): 40S ribosomal protein S17 [K02962]
- RPS18 (123021084): 40S ribosomal protein S18 [K02964]
- RPS19 (123025955): 40S ribosomal protein S19 [K02966]
- RPS20 (123020551): 40S ribosomal protein S20 [K02969]
- RPS21 (123036433): 40S ribosomal protein S21 [K02971]
- 123031545: 40S ribosomal protein S23 isoform X1 [K02973]
- RPS23 (123031546): 40S ribosomal protein S23 [K02973]
- RPS24 (123018324): 40S ribosomal protein S24 isoform X1 [K02974]
- RPS25 (123036830): 40S ribosomal protein S25 [K02975]
- RPS26 (123033151): 40S ribosomal protein S26 [K02976]
- RPS27L (123027606): 40S ribosomal protein S27-like [K02978]
- RPS27 (123032526): 40S ribosomal protein S27 [K02978]
- RPS27A (123023027): ubiquitin-40S ribosomal protein S27a [K02977]
- RPS28 (123018705): 40S ribosomal protein S28 [K02979]
- RPS29 (123026598): 40S ribosomal protein S29 [K02980]
- FAU (123021801): ubiquitin-like protein fubi and ribosomal protein S30 [K02983]
- RACK1 (123034590): receptor of activated protein C kinase 1 [K14753]
- MRPS2 (123035219): 28S ribosomal protein S2, mitochondrial isoform X1 [K02967]
- MRPS5 (123022729): 28S ribosomal protein S5, mitochondrial isoform X1 [K02988]
- MRPS6 (123029023): 28S ribosomal protein S6, mitochondrial [K02990]
- MRPS7 (123035420): 28S ribosomal protein S7, mitochondrial [K02992]
- MRPS9 (123022749): 28S ribosomal protein S9, mitochondrial [K02996]
- MRPS10 (123022819): 28S ribosomal protein S10, mitochondrial [K02946]
- MRPS11 (123027653): 28S ribosomal protein S11, mitochondrial isoform X1 [K02948]
- MRPS14 (123027904): 28S ribosomal protein S14, mitochondrial [K02954]
- MRPS15 (123017854): 28S ribosomal protein S15, mitochondrial [K02956]
- MRPS16 (123031085): 28S ribosomal protein S16, mitochondrial isoform X1 [K02959]
- MRPS17 (123036671): 28S ribosomal protein S17, mitochondrial [K02961]
- MRPS18C (123022840): 28S ribosomal protein S18c, mitochondrial isoform X1 [K02963]
- MRPS18A (123031733): 39S ribosomal protein S18a, mitochondrial [K02963]
- MRPS21 (123032967): 28S ribosomal protein S21, mitochondrial [K02970]
- MRPS18B (123019530): 28S ribosomal protein S18b, mitochondrial [K16174]
- MRPS22 (123024755): 28S ribosomal protein S22, mitochondrial [K17401]
- MRPS23 (123023378): 28S ribosomal protein S23, mitochondrial [K17402]
- MRPS24 (123016840): 28S ribosomal protein S24, mitochondrial [K17403]
- MRPS25 (123034112): 28S ribosomal protein S25, mitochondrial [K17404]
- MRPS26 (123022561): 28S ribosomal protein S26, mitochondrial [K17405]
- MRPS27 (123031320): 28S ribosomal protein S27, mitochondrial isoform X1 [K17406]
- DAP3 (123032635): 28S ribosomal protein S29, mitochondrial [K17408]
- MRPS30 (123031536): 39S ribosomal protein S30, mitochondrial [K17409]
- MRPS31 (123030407): 28S ribosomal protein S31, mitochondrial [K17410]
- MRPS33 (123028881): 28S ribosomal protein S33, mitochondrial isoform X1 [K17411]
- MRPS34 (123025254): 28S ribosomal protein S34, mitochondrial [K17412]
- MRPS35 (123017118): 28S ribosomal protein S35, mitochondrial [K17413]
- KGD4 (123031364): 28S ribosomal protein S36, mitochondrial isoform X1 [K17414]
- RPL3L (123034821): 60S ribosomal protein L3-like [K02925]
- RPL3 (123035988): 60S ribosomal protein L3 [K02925]
- RPL4 (123030819): 60S ribosomal protein L4 [K02930]
- RPL5 (123024619): 60S ribosomal protein L5 [K02932]
- RPL6 (123028681): 60S ribosomal protein L6 [K02934]
- RPL7 (123020349): 60S ribosomal protein L7 [K02937]
- RPL7A (123028225): 60S ribosomal protein L7a [K02936]
- RPL8 (123029310): 60S ribosomal protein L8 [K02938]
- RPL9 (123017232): 60S ribosomal protein L9 [K02940]
- RPL10 (123030131): 60S ribosomal protein L10 [K02866]
- 123030024: 60S ribosomal protein L10a isoform X1 [K02865]
- 123030766: 60S ribosomal protein L10a-like [K02865]
- RPL11 (123020681): 60S ribosomal protein L11 [K02868]
- RPL12 (123035173): 60S ribosomal protein L12 [K02870]
- RPL13 (123022241): 60S ribosomal protein L13 [K02873]
- RPL13A (123032208): 60S ribosomal protein L13a [K02872]
- RPL14 (123016628): 60S ribosomal protein L14 [K02875]
- RPL15 (123033069): 60S ribosomal protein L15 [K02877]
- RPL17 (123024122): 60S ribosomal protein L17 [K02880]
- RPL18 (123032221): 60S ribosomal protein L18 [K02883]
- RPL18A (123019919): 60S ribosomal protein L18a [K02882]
- RPL19 (123031798): 60S ribosomal protein L19 [K02885]
- RPL21 (123029406): 60S ribosomal protein L21 [K02889]
- RPL22 (123017963): 60S ribosomal protein L22 [K02891]
- RPL22L1 (123025670): 60S ribosomal protein L22-like 1 [K02891]
- RPL23 (123017409): 60S ribosomal protein L23 [K02894]
- RPL23A (123023650): 60S ribosomal protein L23a [K02893]
- RSL24D1 (123027796): probable ribosome biogenesis protein RLP24 [K02896]
- RPL24 (123029269): 60S ribosomal protein L24 [K02896]
- RPL26L1 (123035881): 60S ribosomal protein L26-like 1 [K02898]
- RPL27 (123017364): 60S ribosomal protein L27 [K02901]
- RPL27A (123021311): 60S ribosomal protein L27a [K02900]
- 123036063: 60S ribosomal protein L27a-like [K02900]
- RPL28 (123032268): 60S ribosomal protein L28 [K02903]
- RPL30 (123020408): 60S ribosomal protein L30 [K02908]
- RPL31 (123025337): 60S ribosomal protein L31 [K02910]
- RPL32 (123034161): 60S ribosomal protein L32 [K02912]
- RPL34 (123023042): 60S ribosomal protein L34 [K02915]
- RPL35 (123035168): 60S ribosomal protein L35 [K02918]
- RPL35A (123036792): 60S ribosomal protein L35a [K02917]
- RPL36 (123025170): 60S ribosomal protein L36 [K02920]
- RPL37 (123027580): 60S ribosomal protein L37 [K02922]
- RPL37A (123027445): 60S ribosomal protein L37a [K02921]
- RPL38 (123017555): 60S ribosomal protein L38 [K02923]
- 123016937: 60S ribosomal protein L39-like [K02924]
- RPL39 (123022082): 60S ribosomal protein L39 [K02924]
- 123028712: ubiquitin [K02927]
- UBA52 (123036633): ubiquitin-60S ribosomal protein L40 [K02927]
- RPL36A (123022065): 60S ribosomal protein L36a [K02929]
- RPLP0 (123032808): 60S acidic ribosomal protein P0 [K02941]
- RPLP1 (123035002): 60S acidic ribosomal protein P1 [K02942]
- RPLP2 (123021259): 60S acidic ribosomal protein P2 [K02943]
- MRPL1 (123023089): 39S ribosomal protein L1, mitochondrial [K02863]
- MRPL2 (123023109): 39S ribosomal protein L2, mitochondrial isoform X1 [K02886]
- MRPL3 (123036560): 39S ribosomal protein L3, mitochondrial [K02906]
- MRPL4 (123030107): 39S ribosomal protein L4, mitochondrial [K02926]
- MRPL9 (123032982): 39S ribosomal protein L9, mitochondrial [K02939]
- MRPL10 (123030663): 39S ribosomal protein L10, mitochondrial [K02864]
- MRPL11 (123032725): 39S ribosomal protein L11, mitochondrial [K02867]
- MRPL12 (123018238): 39S ribosomal protein L12, mitochondrial [K02935]
- MRPL13 (123019176): 39S ribosomal protein L13, mitochondrial [K02871]
- MRPL14 (123031389): 39S ribosomal protein L14, mitochondrial [K02874]
- MRPL15 (123020281): 39S ribosomal protein L15, mitochondrial isoform X1 [K02876]
- MRPL16 (123018568): 39S ribosomal protein L16, mitochondrial [K02878]
- MRPL17 (123030269): 39S ribosomal protein L17, mitochondrial [K02879]
- MRPL18 (123019165): 39S ribosomal protein L18, mitochondrial [K02881]
- MRPL19 (123017731): 39S ribosomal protein L19, mitochondrial [K02884]
- MRPL22 (123034000): 39S ribosomal protein L22, mitochondrial [K02890]
- MRPL23 (123021246): 39S ribosomal protein L23, mitochondrial [K02892]
- MRPL24 (123019628): 39S ribosomal protein L24, mitochondrial [K02895]
- MRPL27 (123018160): 39S ribosomal protein L27, mitochondrial [K02899]
- MRPL28 (123025005): 39S ribosomal protein L28, mitochondrial [K02902]
- MRPL30 (123025184): 39S ribosomal protein L30, mitochondrial isoform X1 [K02907]
- MRPL32 (123035627): 39S ribosomal protein L32, mitochondrial [K02911]
- MRPL33 (123028613): 39S ribosomal protein L33, mitochondrial [K02913]
- MRPL34 (123036603): 39S ribosomal protein L34, mitochondrial [K02914]
- MRPL35 (123031924): 39S ribosomal protein L35, mitochondrial [K02916]
- MRPL37 (123023371): 39S ribosomal protein L37, mitochondrial [K17418]
- MRPL38 (123035588): 39S ribosomal protein L38, mitochondrial [K17419]
- MRPL39 (123029396): 39S ribosomal protein L39, mitochondrial isoform X1 [K17420]
- MRPL40 (123028615): 39S ribosomal protein L40, mitochondrial [K17421]
- MRPL41 (123035142): 39S ribosomal protein L41, mitochondrial [K17422]
- MRPL42 (123036520): 39S ribosomal protein L42, mitochondrial isoform X1 [K17423]
- MRPL43 (123027046): 39S ribosomal protein L43, mitochondrial [K17424]
- MRPL44 (123024677): 39S ribosomal protein L44, mitochondrial isoform X1 [K17425; EC 3.1.26.-]
- MRPL45 (123030564): 39S ribosomal protein L45, mitochondrial isoform X1 [K17426]
- MRPL46 (123027725): 39S ribosomal protein L46, mitochondrial [K17427]
- MRPL47 (123025569): 39S ribosomal protein L47, mitochondrial [K17428]
- MRPL48 (123033566): 39S ribosomal protein L48, mitochondrial isoform X1 [K17429]
- MRPL49 (123021797): 39S ribosomal protein L49, mitochondrial [K17430]
- MRPL50 (123034786): 39S ribosomal protein L50, mitochondrial [K17431]
- MRPL51 (123033250): 39S ribosomal protein L51, mitochondrial [K17432]
- MRPL52 (123018635): 39S ribosomal protein L52, mitochondrial [K17433]
- MRPL53 (123020443): 39S ribosomal protein L53, mitochondrial [K17434]
- MRPL54 (123036597): 39S ribosomal protein L54, mitochondrial [K17435]
- MRPL55 (123020891): 39S ribosomal protein L55, mitochondrial [K17436]

This pathway is Ribosome - Varanus komodoensis (Komodo dragon).
KEGG pathway vko03010
Class: Genetic Information Processing > Translation
